MapMan bin: RNA biosynthesis > RNA polymerase III-dependent transcription > TFIIIb transcription factor complex > component BRF
Species: Chenopodium quinoa
Database: MapMan bin assignment (MapMan store resource 546)
Identifier: 15.4.3.1
Parent bin: RNA biosynthesis > RNA polymerase III-dependent transcription > TFIIIb transcription factor complex

Genes assigned to this bin (2):
- aur62005908-ra
- aur62028157-ra
